EMBL GEMs Buttiauxella ferragutiae ATCC 51602: Anaplerotic Reactions
Organism: Buttiauxella ferragutiae ATCC 51602
7 reactions and 9 genes.
The model file names no subsystems; reactions are grouped by the subsystem or pathway that their identifiers have in BiGG, VMH, KEGG or MetaCyc, so a group may be only a fragment of its pathway.

reaction | equation | compartment | EC | gene rule | PMID
Isocitrate lyase | Isocitrate -> Glyoxylate + Succinate | cytosol | 4.1.3.1 | WP_064541328.1 | -
Malate synthase | Acetyl-CoA + Glyoxylate + H2O -> CoA + H+ + L-Malate | cytosol | 2.3.3.9 | WP_064541331.1 | -
Malic enzyme (NADP) | L-Malate + NADP+ -> CO2 + NADPH + Pyruvate | cytosol | 1.1.1.40 | WP_064544563.1 | -
Inorganic diphosphatase | H2O + Diphosphate -> H+ + 2 Phosphate | cytosol | 3.6.1.1 | WP_064540588.1 or WP_064543913.1 or WP_064544479.1 or WP_064544483.1 | -
Inorganic triphosphatase | H2O + Inorganic triphosphate -> H+ + Phosphate + Diphosphate | cytosol | 3.6.1.25 | WP_064543913.1 or WP_064544483.1 | -
Phosphoenolpyruvate carboxylase | CO2 + H2O + Phosphoenolpyruvate -> H+ + Oxaloacetate + Phosphate | cytosol | 4.1.1.31 | WP_064541666.1 | -
Phosphoenolpyruvate carboxykinase | ATP + Oxaloacetate -> ADP + CO2 + Phosphoenolpyruvate | cytosol | 4.1.1.49 | WP_064542797.1 | -